Pathway: Folate biosynthesis - Tyto alba (Barn owl)
KEGG pathway tala00790
Organism: Tyto alba (Barn owl) (Eukaryotes > Animals > Birds > Strigiformes)
Projected from a reference pathway through KEGG orthologs, so not all of it need apply to this organism.
Class: Metabolism > Metabolism of cofactors and vitamins

Tetrahydrobiopterin biosynthesis, GTP => BH4 (module M00842, complete in this genome):
(1) GTP => Formamidopyrimidine nucleoside triphosphate. GTP + H2O <=> Formamidopyrimidine nucleoside triphosphate (R00428, EC 3.5.4.16). Catalysed by GTP cyclohydrolase IA: GCH1 (104367890).
(2) Formamidopyrimidine nucleoside triphosphate => 2,5-Diaminopyrimidine nucleoside triphosphate. Formamidopyrimidine nucleoside triphosphate + H2O <=> 2,5-Diaminopyrimidine nucleoside triphosphate + Formate (R05046, EC 3.5.4.16). Catalysed by GTP cyclohydrolase IA: GCH1.
(3) 2,5-Diaminopyrimidine nucleoside triphosphate <=> 2,5-Diamino-6-(5'-triphosphoryl-3',4'-trihydroxy-2'-oxopentyl)-amino-4-oxopyrimidine (R05048, EC 3.5.4.16). Catalysed by GTP cyclohydrolase IA: GCH1.
(4) 2,5-Diamino-6-(5'-triphosphoryl-3',4'-trihydroxy-2'-oxopentyl)-amino-4-oxopyrimidine => 7,8-Dihydroneopterin 3'-triphosphate. 7,8-Dihydroneopterin 3'-triphosphate + H2O <=> 2,5-Diamino-6-(5'-triphosphoryl-3',4'-trihydroxy-2'-oxopentyl)-amino-4-oxopyrimidine (R04639, EC 3.5.4.16). Catalysed by GTP cyclohydrolase IA: GCH1.
(5) 7,8-Dihydroneopterin 3'-triphosphate => 6-Pyruvoyltetrahydropterin. 7,8-Dihydroneopterin 3'-triphosphate <=> 6-Pyruvoyltetrahydropterin + Triphosphate (R04286, EC 4.2.3.12). Catalysed by 6-pyruvoyltetrahydropterin/6-carboxytetrahydropterin synthase: PTS (104364311).
(6) 6-Pyruvoyltetrahydropterin => Tetrahydrobiopterin. Tetrahydrobiopterin + 2 NADP+ <=> 6-Pyruvoyltetrahydropterin + 2 NADPH + 2 H+ (R08208, EC 1.1.1.153). Catalysed by sepiapterin reductase: SPR (104356576).

Molybdenum cofactor biosynthesis, GTP => molybdenum cofactor (module M00880, complete in this genome):
(1) GTP => (8S)-3',8-Cyclo-7,8-dihydroguanosine 5'-triphosphate. GTP + S-Adenosyl-L-methionine + Reduced acceptor <=> (8S)-3',8-Cyclo-7,8-dihydroguanosine 5'-triphosphate + 5'-Deoxyadenosine + L-Methionine + Acceptor (R09394, EC 4.1.99.22). Catalysed by GTP 3',8-cyclase / cyclic pyranopterin monophosphate synthase: MOCS1 (104364389).
(2) (8S)-3',8-Cyclo-7,8-dihydroguanosine 5'-triphosphate => Precursor Z. (8S)-3',8-Cyclo-7,8-dihydroguanosine 5'-triphosphate + H2O <=> Precursor Z + Diphosphate (R11372, EC 4.6.1.17). Catalysed by GTP 3',8-cyclase / cyclic pyranopterin monophosphate synthase: MOCS1.
(3) Precursor Z => Molybdopterin. Precursor Z + 2 Thiocarboxy-[sulfur-carrier protein] <=> Molybdopterin + 2 Sulfur-carrier protein (R09395, EC 2.8.1.12). Catalysed by molybdopterin synthase catalytic subunit: 104363677.
(4) Molybdopterin => Adenylated molybdopterin. ATP + Molybdopterin <=> Diphosphate + Adenylated molybdopterin (R09726, EC 2.7.7.75). Catalysed by gephyrin: GPHN (104363130).
(5) Adenylated molybdopterin => Molybdoenzyme molybdenum cofactor. Adenylated molybdopterin + Molybdate <=> Molybdoenzyme molybdenum cofactor + AMP + H2O (R09735, EC 2.10.1.1). Catalysed by gephyrin: GPHN.

Tetrahydrofolate biosynthesis, GTP => THF (module M00126, partly present):
(1) GTP => Formamidopyrimidine nucleoside triphosphate. Reaction R00428 (GCH1), as in step 1 of module M00842.
(2) Formamidopyrimidine nucleoside triphosphate => 2,5-Diaminopyrimidine nucleoside triphosphate. Reaction R05046 (GCH1), as in step 2 of module M00842.
(3) 2,5-Diaminopyrimidine nucleoside triphosphate => 2,5-Diamino-6-(5'-triphosphoryl-3',4'-trihydroxy-2'-oxopentyl)-amino-4-oxopyrimidine. Reaction R05048 (GCH1), as in step 3 of module M00842.
(4) 2,5-Diamino-6-(5'-triphosphoryl-3',4'-trihydroxy-2'-oxopentyl)-amino-4-oxopyrimidine => 7,8-Dihydroneopterin 3'-triphosphate. Reaction R04639 (GCH1), as in step 4 of module M00842.
(5) 7,8-Dihydroneopterin 3'-triphosphate => Dihydroneopterin phosphate. Reaction R04638. No gene is listed for this step.
(6) Dihydroneopterin phosphate => 7,8-Dihydroneopterin. Reaction R04621. No gene is listed for this step.
Alternative to steps 5-6: 7,8-Dihydroneopterin 3'-triphosphate => 7,8-Dihydroneopterin. 7,8-Dihydroneopterin 3'-triphosphate + 3 H2O <=> 7,8-Dihydroneopterin + 3 Orthophosphate (R04620, EC 3.1.3.1). Catalysed by alkaline phosphatase: 116958985, 116958986, ALPL (116963314).
(7) 7,8-Dihydroneopterin => 6-(Hydroxymethyl)-7,8-dihydropterin. Reaction R03504. No gene is listed for this step.
(8) 6-(Hydroxymethyl)-7,8-dihydropterin => 6-Hydroxymethyl-7,8-dihydropterin diphosphate. Reaction R03503. No gene is listed for this step.
(9) From the product of step 7: 6-(Hydroxymethyl)-7,8-dihydropterin => Dihydropteroate. Reaction R03066. No gene is listed for this step.
(10) From the product of step 8: 6-Hydroxymethyl-7,8-dihydropterin diphosphate => Dihydropteroate. Reaction R03067. No gene is listed for this step.
(11) Dihydropteroate => Dihydrofolate. ATP + Dihydropteroate + L-Glutamate <=> ADP + Orthophosphate + Dihydrofolate (R02237, EC 6.3.2.17). Catalysed by folylpolyglutamate synthase: FPGS (116966006).
(12) Dihydrofolate <=> Tetrahydrofolate. Tetrahydrofolate + NAD+ <=> Dihydrofolate + NADH + H+ (R00936, EC 1.5.1.3). Catalysed by dihydrofolate reductase: DHFR (104357780). Alternatively: Tetrahydrofolate + NADP+ <=> Dihydrofolate + NADPH + H+ (R00939, EC 1.5.1.3). Catalysed by dihydrofolate reductase: DHFR.

Further reactions:
7,8-Dihydroneopterin 3'-triphosphate => 6-Carboxy-5,6,7,8-tetrahydropterin. 7,8-Dihydroneopterin 3'-triphosphate + H2O <=> 6-Carboxy-5,6,7,8-tetrahydropterin + Acetaldehyde + Triphosphate (R09959, EC 4.1.2.50). Catalysed by 6-pyruvoyltetrahydropterin/6-carboxytetrahydropterin synthase: PTS.
Dihydrofolate <=> Folate. Dihydrofolate + NAD+ <=> Folate + NADH + H+ (R02235, EC 1.5.1.3). Catalysed by dihydrofolate reductase: DHFR.
Folate => Tetrahydrofolate. Tetrahydrofolate + 2 NAD+ <=> Folate + 2 NADH + 2 H+ (R00937, EC 1.5.1.3). Catalysed by dihydrofolate reductase: DHFR.
Tetrahydrofolate <=> THF-L-glutamate. ATP + Tetrahydrofolate + L-Glutamate <=> ADP + Orthophosphate + THF-L-glutamate (R00942, EC 6.3.2.17). Catalysed by folylpolyglutamate synthase: FPGS.
Folate => Tetrahydrofolate. Tetrahydrofolate + 2 NADP+ <=> Folate + 2 NADPH + 2 H+ (R00940, EC 1.5.1.3). Catalysed by dihydrofolate reductase: DHFR.
Dihydrofolate <=> Folate. Dihydrofolate + NADP+ <=> Folate + NADPH + H+ (R02236, EC 1.5.1.3). Catalysed by dihydrofolate reductase: DHFR.
6-Pyruvoyltetrahydropterin => 6-Lactoyl-5,6,7,8-tetrahydropterin. 6-Lactoyl-5,6,7,8-tetrahydropterin + NADP+ <=> 6-Pyruvoyltetrahydropterin + NADPH + H+ (R04285, EC 1.1.1.184, 1.1.1.21). Catalysed by aldehyde reductase: 104363534, 104368191, 122152380, 122153699; carbonyl reductase 1: 104366735.
6-Lactoyl-5,6,7,8-tetrahydropterin => Tetrahydrobiopterin. Tetrahydrobiopterin + NADP+ <=> 6-Lactoyl-5,6,7,8-tetrahydropterin + NADPH + H+ (R01813, EC 1.1.1.153). Catalysed by sepiapterin reductase: SPR.
Tetrahydrobiopterin => 4a-Hydroxytetrahydrobiopterin. L-Phenylalanine + Tetrahydrobiopterin + Oxygen <=> L-Tyrosine + 4a-Hydroxytetrahydrobiopterin (R07211, EC 1.14.16.1). Catalysed by phenylalanine-4-hydroxylase: 104367747.
4a-Hydroxytetrahydrobiopterin => Dihydrobiopterin. 4a-Hydroxytetrahydrobiopterin <=> Dihydrobiopterin + H2O (R04734, EC 4.2.1.96). Catalysed by 4a-hydroxytetrahydrobiopterin dehydratase: PCBD1 (104355671), PCBD2 (104360468).
Dihydrobiopterin <=> Tetrahydrobiopterin. Dihydrobiopterin + NADH + H+ <=> Tetrahydrobiopterin + NAD+ (R01793, EC 1.5.1.34). Catalysed by dihydropteridine reductase: QDPR (104360678).
Tetrahydrobiopterin => 4a-Hydroxytetrahydrobiopterin. L-Tyrosine + Tetrahydrobiopterin + Oxygen <=> 3,4-Dihydroxy-L-phenylalanine + 4a-Hydroxytetrahydrobiopterin (R07212, EC 1.14.16.2). Catalysed by tyrosine 3-monooxygenase: 104364913, TH (104367985).
Tetrahydrobiopterin => 4a-Hydroxytetrahydrobiopterin. L-Tryptophan + Tetrahydrobiopterin + Oxygen <=> 5-Hydroxy-L-tryptophan + 4a-Hydroxytetrahydrobiopterin (R07213, EC 1.14.16.4). Catalysed by tryptophan 5-monooxygenase: TPH1 (104356202), TPH2 (104369069).
Dihydrobiopterin <=> Tetrahydrobiopterin. Dihydrobiopterin + NADPH + H+ <=> Tetrahydrobiopterin + NADP+ (R01794, EC 1.5.1.34). Catalysed by dihydropteridine reductase: QDPR.
7,8-Dihydrobiopterin => Tetrahydrobiopterin. Tetrahydrobiopterin + NADP+ <=> 7,8-Dihydrobiopterin + NADPH + H+ (R11765, EC 1.5.1.3). Catalysed by dihydrofolate reductase: DHFR.
Sepiapterin => 7,8-Dihydrobiopterin. 7,8-Dihydrobiopterin + NADP+ <=> Sepiapterin + NADPH + H+ (R02975, EC 1.1.1.153, 1.1.1.184). Catalysed by sepiapterin reductase: SPR; carbonyl reductase 1: 104366735.
6-Pyruvoyltetrahydropterin => 6-(1'-Hydroxy-2'-oxopropyl)-tetrahydropterin. 6-(1'-Hydroxy-2'-oxopropyl)-tetrahydropterin + NADP+ <=> 6-Pyruvoyltetrahydropterin + NADPH + H+ (R11763, EC 1.1.1.153). Catalysed by sepiapterin reductase: SPR.
6-(1'-Hydroxy-2'-oxopropyl)-tetrahydropterin => Tetrahydrobiopterin. Tetrahydrobiopterin + NADP+ <=> 6-(1'-Hydroxy-2'-oxopropyl)-tetrahydropterin + NADPH + H+ (R11764, EC 1.1.1.21). Catalysed by aldehyde reductase: 104363534, 104368191, 122152380, 122153699.
Molybdoenzyme molybdenum cofactor => Thio-molybdenum cofactor. Molybdoenzyme molybdenum cofactor + L-Cysteine + Reduced acceptor + H+ <=> Thio-molybdenum cofactor + L-Alanine + H2O + Acceptor (R11583, EC 2.8.1.9). Catalysed by molybdenum cofactor sulfurtransferase: MOCOS (104366658).
THF-polyglutamate <=> THF-polyglutamate. ATP + THF-polyglutamate(n) + L-Glutamate <=> ADP + Orthophosphate + THF-polyglutamate(n+1) (R04241, EC 6.3.2.17). Catalysed by folylpolyglutamate synthase: FPGS.
THF-polyglutamate => Tetrahydrofolate. THF-polyglutamate + (n-1) H2O <=> Tetrahydrofolate + (n-1) L-Glutamate (R04242, EC 3.4.19.9). Catalysed by gamma-glutamyl hydrolase: GGH (104366116).

Modules complete in this genome:
Tetrahydrobiopterin biosynthesis, GTP => BH4 (M00842)
Molybdenum cofactor biosynthesis, GTP => molybdenum cofactor (M00880)
